Organism: Petunia axillaris
Source: PlantRegMap (part 1 of 2)
Method: promoter scan with the factor's binding motif, no further support

Genes with the motif in their promoter (2066):
Peaxi162Scf00000g00214, Peaxi162Scf00000g00397, Peaxi162Scf00000g00812, Peaxi162Scf00000g01611, Peaxi162Scf00000g02515, Peaxi162Scf00000g02517, Peaxi162Scf00001g00026, Peaxi162Scf00001g00185, Peaxi162Scf00001g00252, Peaxi162Scf00001g00402, Peaxi162Scf00001g00412, Peaxi162Scf00001g00429, Peaxi162Scf00001g00523, Peaxi162Scf00001g00525, Peaxi162Scf00001g00582, Peaxi162Scf00001g00606, Peaxi162Scf00001g03324, Peaxi162Scf00001g10213, Peaxi162Scf00001g34002, Peaxi162Scf00001t00491, Peaxi162Scf00002g00093, Peaxi162Scf00002g00349, Peaxi162Scf00002g00389, Peaxi162Scf00002g00529, Peaxi162Scf00002g00534,
Peaxi162Scf00002g05111, Peaxi162Scf00003g00013, Peaxi162Scf00003g00145, Peaxi162Scf00003g00149, Peaxi162Scf00003g00267, Peaxi162Scf00003g00306, Peaxi162Scf00003g00415, Peaxi162Scf00003g00473, Peaxi162Scf00003g00489, Peaxi162Scf00003g01123, Peaxi162Scf00003g01338, Peaxi162Scf00003g01343, Peaxi162Scf00003g02043, Peaxi162Scf00003g02335, Peaxi162Scf00003g02427, Peaxi162Scf00003g02544, Peaxi162Scf00003g03027, Peaxi162Scf00003g03238, Peaxi162Scf00003g03239, Peaxi162Scf00003g03428, Peaxi162Scf00003g03510, Peaxi162Scf00003g03942, Peaxi162Scf00003g04025, Peaxi162Scf00003g04832, Peaxi162Scf00003g05235,
Peaxi162Scf00003g05240, Peaxi162Scf00003g05316, Peaxi162Scf00003g05358, Peaxi162Scf00003g05382, Peaxi162Scf00003g05391, Peaxi162Scf00003t00241, Peaxi162Scf00003t00273, Peaxi162Scf00003t00352, Peaxi162Scf00004g00092, Peaxi162Scf00004g00110, Peaxi162Scf00004g00237, Peaxi162Scf00004g00263, Peaxi162Scf00004g00318, Peaxi162Scf00004g02222, Peaxi162Scf00004g02316, Peaxi162Scf00004g02410, Peaxi162Scf00004g02628, Peaxi162Scf00004g02629, Peaxi162Scf00004g02916, Peaxi162Scf00004g03812, Peaxi162Scf00004g04520, Peaxi162Scf00005g00006, Peaxi162Scf00005g01610, Peaxi162Scf00005g04713, Peaxi162Scf00005g05112,
Peaxi162Scf00005g05117, Peaxi162Scf00006g00211, Peaxi162Scf00006g00507, Peaxi162Scf00006g00525, Peaxi162Scf00006g01310, Peaxi162Scf00006g01510, Peaxi162Scf00007g00023, Peaxi162Scf00007g00033, Peaxi162Scf00007g00223, Peaxi162Scf00007g00287, Peaxi162Scf00007g00429, Peaxi162Scf00007g00811, Peaxi162Scf00007g00935, Peaxi162Scf00007g02826, Peaxi162Scf00007g02858, Peaxi162Scf00008g00438, Peaxi162Scf00008g00465, Peaxi162Scf00008g02527, Peaxi162Scf00008g03911, Peaxi162Scf00009g00082, Peaxi162Scf00009g00521, Peaxi162Scf00009g01714, Peaxi162Scf00009g02317, Peaxi162Scf00009g02527, Peaxi162Scf00010g00344,
Peaxi162Scf00010g00351, Peaxi162Scf00010g00374, Peaxi162Scf00010g00517, Peaxi162Scf00011g00092, Peaxi162Scf00011g00138, Peaxi162Scf00011g00188, Peaxi162Scf00011g00216, Peaxi162Scf00011g00271, Peaxi162Scf00011g00293, Peaxi162Scf00011g00359, Peaxi162Scf00011g00534, Peaxi162Scf00011g00636, Peaxi162Scf00011g00738, Peaxi162Scf00011g00742, Peaxi162Scf00011g00744, Peaxi162Scf00011g00941, Peaxi162Scf00011g01123, Peaxi162Scf00011g01619, Peaxi162Scf00011g01628, Peaxi162Scf00011g01642, Peaxi162Scf00011g01726, Peaxi162Scf00011g01832, Peaxi162Scf00011t00041, Peaxi162Scf00012g00206, Peaxi162Scf00012g01926,
Peaxi162Scf00012g02522, Peaxi162Scf00013g00007, Peaxi162Scf00013g00084, Peaxi162Scf00013g00098, Peaxi162Scf00013g00122, Peaxi162Scf00013g00132, Peaxi162Scf00013g00232, Peaxi162Scf00013g00432, Peaxi162Scf00013g00627, Peaxi162Scf00013g00739, Peaxi162Scf00013g00937, Peaxi162Scf00013g00938, Peaxi162Scf00013g01239, Peaxi162Scf00014g00091, Peaxi162Scf00014g00127, Peaxi162Scf00014g00192, Peaxi162Scf00014g01720, Peaxi162Scf00014g01917, Peaxi162Scf00014g02326, Peaxi162Scf00015g00058, Peaxi162Scf00015g00128, Peaxi162Scf00015g00135, Peaxi162Scf00015g00145, Peaxi162Scf00015g00241, Peaxi162Scf00015g00268,
Peaxi162Scf00015g00458, Peaxi162Scf00015g00942, Peaxi162Scf00015g00943, Peaxi162Scf00015g02110, Peaxi162Scf00015g02216, Peaxi162Scf00015g02217, Peaxi162Scf00015g02410, Peaxi162Scf00015g02810, Peaxi162Scf00015g02916, Peaxi162Scf00016g00034, Peaxi162Scf00016g00047, Peaxi162Scf00016g00114, Peaxi162Scf00016g00146, Peaxi162Scf00016g00211, Peaxi162Scf00016g00244, Peaxi162Scf00016g00435, Peaxi162Scf00016g00732, Peaxi162Scf00016g00829, Peaxi162Scf00016g00832, Peaxi162Scf00016g01032, Peaxi162Scf00016g01521, Peaxi162Scf00016g01734, Peaxi162Scf00016g01742, Peaxi162Scf00016g01956, Peaxi162Scf00016g02127,
Peaxi162Scf00016g02249, Peaxi162Scf00016g02334, Peaxi162Scf00016g02336, Peaxi162Scf00016g02417, Peaxi162Scf00016g02810, Peaxi162Scf00016g03019, Peaxi162Scf00016g03117, Peaxi162Scf00016g03243, Peaxi162Scf00016g03328, Peaxi162Scf00016g03341, Peaxi162Scf00016g03437, Peaxi162Scf00016g03456, Peaxi162Scf00016g03459, Peaxi162Scf00016g10154, Peaxi162Scf00016t00071, Peaxi162Scf00016t00221, Peaxi162Scf00017g00227, Peaxi162Scf00017g00268, Peaxi162Scf00017g00315, Peaxi162Scf00017g00319, Peaxi162Scf00017g00614, Peaxi162Scf00017g01518, Peaxi162Scf00017g01720, Peaxi162Scf00017g02115, Peaxi162Scf00017g02122,
Peaxi162Scf00017g02211, Peaxi162Scf00017g02214, Peaxi162Scf00017g02219, Peaxi162Scf00017g02228, Peaxi162Scf00017g02338, Peaxi162Scf00017g02717, Peaxi162Scf00017g02718, Peaxi162Scf00017g02823, Peaxi162Scf00017g02914, Peaxi162Scf00017g03040, Peaxi162Scf00017g03286, Peaxi162Scf00019g00033, Peaxi162Scf00019g00184, Peaxi162Scf00019g02120, Peaxi162Scf00019t00281, Peaxi162Scf00020g00025, Peaxi162Scf00020g00076, Peaxi162Scf00020g00184, Peaxi162Scf00020g00194, Peaxi162Scf00020g00718, Peaxi162Scf00020g00731, Peaxi162Scf00020g00814, Peaxi162Scf00020g01226, Peaxi162Scf00020g02131, Peaxi162Scf00020g02136,
Peaxi162Scf00020t00171, Peaxi162Scf00021g00046, Peaxi162Scf00021g00108, Peaxi162Scf00021g00205, Peaxi162Scf00021g00218, Peaxi162Scf00021g00238, Peaxi162Scf00021g00524, Peaxi162Scf00021g00922, Peaxi162Scf00021g01312, Peaxi162Scf00021g01518, Peaxi162Scf00021g01519, Peaxi162Scf00021g01613, Peaxi162Scf00021g01715, Peaxi162Scf00023g01024, Peaxi162Scf00023g02531, Peaxi162Scf00024g00041, Peaxi162Scf00024g00271, Peaxi162Scf00024g01424, Peaxi162Scf00024g01711, Peaxi162Scf00025g00138, Peaxi162Scf00025g00263, Peaxi162Scf00025g01319, Peaxi162Scf00025g02322, Peaxi162Scf00025g02432, Peaxi162Scf00025g02821,
Peaxi162Scf00025g02825, Peaxi162Scf00026g00014, Peaxi162Scf00026g00187, Peaxi162Scf00026g00283, Peaxi162Scf00026g00288, Peaxi162Scf00026g00297, Peaxi162Scf00026g00915, Peaxi162Scf00026g03113, Peaxi162Scf00027g00021, Peaxi162Scf00027g00138, Peaxi162Scf00027g00311, Peaxi162Scf00027g02110, Peaxi162Scf00027g02615, Peaxi162Scf00027g02616, Peaxi162Scf00028g00124, Peaxi162Scf00028g00419, Peaxi162Scf00029g00007, Peaxi162Scf00029g00012, Peaxi162Scf00029g00152, Peaxi162Scf00029g02413, Peaxi162Scf00029g02519, Peaxi162Scf00029g02812, Peaxi162Scf00029g03213, Peaxi162Scf00030t00072, Peaxi162Scf00030t00081,
Peaxi162Scf00031g00822, Peaxi162Scf00031g01524, Peaxi162Scf00031g02716, Peaxi162Scf00032g00063, Peaxi162Scf00032g00077, Peaxi162Scf00032g00152, Peaxi162Scf00033g00012, Peaxi162Scf00033g00076, Peaxi162Scf00033g01514, Peaxi162Scf00034g00147, Peaxi162Scf00035g02717, Peaxi162Scf00036g00225, Peaxi162Scf00036g00710, Peaxi162Scf00036g01918, Peaxi162Scf00036g02124, Peaxi162Scf00037g00237, Peaxi162Scf00037g00333, Peaxi162Scf00037g00924, Peaxi162Scf00037g00925, Peaxi162Scf00037g01215, Peaxi162Scf00038g00014, Peaxi162Scf00038g00063, Peaxi162Scf00038g00176, Peaxi162Scf00038g00222, Peaxi162Scf00038g00247,
Peaxi162Scf00038g00519, Peaxi162Scf00038g00918, Peaxi162Scf00038g01028, Peaxi162Scf00038g01145, Peaxi162Scf00038g01151, Peaxi162Scf00038g01234, Peaxi162Scf00038g01322, Peaxi162Scf00038g01525, Peaxi162Scf00038g01624, Peaxi162Scf00038g01736, Peaxi162Scf00038g01951, Peaxi162Scf00038g02213, Peaxi162Scf00038g02335, Peaxi162Scf00038g02414, Peaxi162Scf00038g02535, Peaxi162Scf00039g00093, Peaxi162Scf00039g00141, Peaxi162Scf00039g00429, Peaxi162Scf00039g01122, Peaxi162Scf00040g00314, Peaxi162Scf00040g00315, Peaxi162Scf00041g00229, Peaxi162Scf00041g00434, Peaxi162Scf00041g01424, Peaxi162Scf00041g01737,
Peaxi162Scf00042g01217, Peaxi162Scf00042g02616, Peaxi162Scf00043g00181, Peaxi162Scf00043g00216, Peaxi162Scf00043g02713, Peaxi162Scf00044g01217, Peaxi162Scf00045g00024, Peaxi162Scf00045g00131, Peaxi162Scf00045g00141, Peaxi162Scf00045g00177, Peaxi162Scf00045g00192, Peaxi162Scf00045g00722, Peaxi162Scf00045g00729, Peaxi162Scf00045g01323, Peaxi162Scf00045g01447, Peaxi162Scf00045g01524, Peaxi162Scf00045g01530, Peaxi162Scf00045g01932, Peaxi162Scf00045g02114, Peaxi162Scf00045g02127, Peaxi162Scf00045g02427, Peaxi162Scf00045g02430, Peaxi162Scf00045t00001, Peaxi162Scf00046g00819, Peaxi162Scf00047g00009,
Peaxi162Scf00047g00243, Peaxi162Scf00047g00342, Peaxi162Scf00047g00633, Peaxi162Scf00047g00729, Peaxi162Scf00047g01225, Peaxi162Scf00047g01312, Peaxi162Scf00047g01420, Peaxi162Scf00047g01532, Peaxi162Scf00047g01818, Peaxi162Scf00047g02135, Peaxi162Scf00048g00166, Peaxi162Scf00048g00171, Peaxi162Scf00048g00184, Peaxi162Scf00048g00194, Peaxi162Scf00048t00041, Peaxi162Scf00049g01112, Peaxi162Scf00049g02410, Peaxi162Scf00049g02514, Peaxi162Scf00050g00628, Peaxi162Scf00050g01612, Peaxi162Scf00051g00105, Peaxi162Scf00051g00621, Peaxi162Scf00052g01813, Peaxi162Scf00053g00203, Peaxi162Scf00054g01715,
Peaxi162Scf00055g00202, Peaxi162Scf00056g00015, Peaxi162Scf00056g00102, Peaxi162Scf00056g00123, Peaxi162Scf00056g00316, Peaxi162Scf00057g00011, Peaxi162Scf00057g02231, Peaxi162Scf00057g02525, Peaxi162Scf00057g10141, Peaxi162Scf00058g00026, Peaxi162Scf00058g00049, Peaxi162Scf00058g00086, Peaxi162Scf00058g00512, Peaxi162Scf00059g00016, Peaxi162Scf00059g00919, Peaxi162Scf00060g00438, Peaxi162Scf00061g00093, Peaxi162Scf00061g00915, Peaxi162Scf00062g00138, Peaxi162Scf00062g00201, Peaxi162Scf00062g00418, Peaxi162Scf00062g00716, Peaxi162Scf00062g00921, Peaxi162Scf00062g00930, Peaxi162Scf00062g01024,
Peaxi162Scf00062g01417, Peaxi162Scf00062g02214, Peaxi162Scf00063g00311, Peaxi162Scf00064g00017, Peaxi162Scf00064g00059, Peaxi162Scf00064g00064, Peaxi162Scf00064g00099, Peaxi162Scf00064g00130, Peaxi162Scf00064g00135, Peaxi162Scf00064g00139, Peaxi162Scf00064g00629, Peaxi162Scf00064g01133, Peaxi162Scf00064g01327, Peaxi162Scf00064t00191, Peaxi162Scf00065g00002, Peaxi162Scf00065g00041, Peaxi162Scf00065g00077, Peaxi162Scf00065g00099, Peaxi162Scf00065g01031, Peaxi162Scf00065g01121, Peaxi162Scf00065g01511, Peaxi162Scf00065g01522, Peaxi162Scf00065g01531, Peaxi162Scf00066g00072, Peaxi162Scf00066g00134,
Peaxi162Scf00066g00164, Peaxi162Scf00066g00212, Peaxi162Scf00066g00427, Peaxi162Scf00066g00613, Peaxi162Scf00066g00717, Peaxi162Scf00066g01127, Peaxi162Scf00066g01315, Peaxi162Scf00066g01414, Peaxi162Scf00066g01518, Peaxi162Scf00068g01814, Peaxi162Scf00068g02117, Peaxi162Scf00068g02311, Peaxi162Scf00068g02417, Peaxi162Scf00068g02513, Peaxi162Scf00069g00117, Peaxi162Scf00069g00214, Peaxi162Scf00069g02023, Peaxi162Scf00069g02235, Peaxi162Scf00071g00088, Peaxi162Scf00071g00228, Peaxi162Scf00071g00258, Peaxi162Scf00071g00316, Peaxi162Scf00071g00429, Peaxi162Scf00071g00635, Peaxi162Scf00071g00918,
Peaxi162Scf00071g01413, Peaxi162Scf00072g00064, Peaxi162Scf00072g01014, Peaxi162Scf00072g01015, Peaxi162Scf00073g00132, Peaxi162Scf00073g00133, Peaxi162Scf00073g01310, Peaxi162Scf00073g01724, Peaxi162Scf00073g01924, Peaxi162Scf00073g02342, Peaxi162Scf00073t00011, Peaxi162Scf00074g00026, Peaxi162Scf00074g00056, Peaxi162Scf00074g00082, Peaxi162Scf00074g00092, Peaxi162Scf00074g00224, Peaxi162Scf00074g00363, Peaxi162Scf00074g00425, Peaxi162Scf00074g00543, Peaxi162Scf00074g00547, Peaxi162Scf00074g00636, Peaxi162Scf00074g00821, Peaxi162Scf00074g01024, Peaxi162Scf00074g01028, Peaxi162Scf00074g01135,
Peaxi162Scf00074g01331, Peaxi162Scf00074g01528, Peaxi162Scf00074g01618, Peaxi162Scf00074g01720, Peaxi162Scf00074g01725, Peaxi162Scf00074g01735, Peaxi162Scf00074g01737, Peaxi162Scf00074g01920, Peaxi162Scf00075g00009, Peaxi162Scf00075g00021, Peaxi162Scf00075g00125, Peaxi162Scf00075g01235, Peaxi162Scf00075g01320, Peaxi162Scf00075g01713, Peaxi162Scf00076g00615, Peaxi162Scf00076g00824, Peaxi162Scf00076g00920, Peaxi162Scf00076g00923, Peaxi162Scf00076g01048, Peaxi162Scf00077g00125, Peaxi162Scf00078g00341, Peaxi162Scf00078g00422, Peaxi162Scf00078g00824, Peaxi162Scf00078g01329, Peaxi162Scf00079g00194,
Peaxi162Scf00079g00211, Peaxi162Scf00079g01814, Peaxi162Scf00081g00618, Peaxi162Scf00081g01010, Peaxi162Scf00081g01321, Peaxi162Scf00082g01311, Peaxi162Scf00082g10216, Peaxi162Scf00082g10217, Peaxi162Scf00083g00204, Peaxi162Scf00083g00914, Peaxi162Scf00083g01924, Peaxi162Scf00084g00314, Peaxi162Scf00084g00915, Peaxi162Scf00085g00045, Peaxi162Scf00085g01319, Peaxi162Scf00086g00125, Peaxi162Scf00086g00432, Peaxi162Scf00086g01511, Peaxi162Scf00087g00012, Peaxi162Scf00087g00128, Peaxi162Scf00088g00077, Peaxi162Scf00088g00125, Peaxi162Scf00088g00156, Peaxi162Scf00088g01023, Peaxi162Scf00089g00122,
Peaxi162Scf00089g00145, Peaxi162Scf00089g00242, Peaxi162Scf00089g00334, Peaxi162Scf00089g00515, Peaxi162Scf00089g00635, Peaxi162Scf00089g01026, Peaxi162Scf00089g01132, Peaxi162Scf00089g01230, Peaxi162Scf00089g01530, Peaxi162Scf00089g01810, Peaxi162Scf00089g01844, Peaxi162Scf00090g02114, Peaxi162Scf00091g00063, Peaxi162Scf00091g00169, Peaxi162Scf00091g00621, Peaxi162Scf00092g00082, Peaxi162Scf00092g00152, Peaxi162Scf00092g00336, Peaxi162Scf00092g00414, Peaxi162Scf00092g01013, Peaxi162Scf00092g01019, Peaxi162Scf00092g01118, Peaxi162Scf00094g00116, Peaxi162Scf00094g01120, Peaxi162Scf00094g01715,
Peaxi162Scf00094g01810, Peaxi162Scf00095g00061, Peaxi162Scf00095g00411, Peaxi162Scf00095g00413, Peaxi162Scf00095g00525, Peaxi162Scf00095g00610, Peaxi162Scf00096g00084, Peaxi162Scf00096g00824, Peaxi162Scf00096g01526, Peaxi162Scf00097g01013, Peaxi162Scf00097g02011, Peaxi162Scf00099g00127, Peaxi162Scf00099g00191, Peaxi162Scf00100g00017, Peaxi162Scf00100g00724, Peaxi162Scf00101g01522, Peaxi162Scf00102g00086, Peaxi162Scf00102g00521, Peaxi162Scf00102g00927, Peaxi162Scf00102g01140, Peaxi162Scf00102g01343, Peaxi162Scf00102g01431, Peaxi162Scf00102g01432, Peaxi162Scf00102g01512, Peaxi162Scf00102g01644,
Peaxi162Scf00102g01646, Peaxi162Scf00103g00097, Peaxi162Scf00103g00144, Peaxi162Scf00103g01310, Peaxi162Scf00104g00191, Peaxi162Scf00104g00816, Peaxi162Scf00104g01210, Peaxi162Scf00105g01427, Peaxi162Scf00106g01216, Peaxi162Scf00106g01710, Peaxi162Scf00107g01626, Peaxi162Scf00107g02024, Peaxi162Scf00107g02025, Peaxi162Scf00108g00089, Peaxi162Scf00108g00115, Peaxi162Scf00108g00911, Peaxi162Scf00108g01317, Peaxi162Scf00109g00024, Peaxi162Scf00109g00118, Peaxi162Scf00109g00411, Peaxi162Scf00110g00104, Peaxi162Scf00110g00912, Peaxi162Scf00110g01110, Peaxi162Scf00110g01214, Peaxi162Scf00110t00151,
Peaxi162Scf00111g00008, Peaxi162Scf00111g00823, Peaxi162Scf00111g01012, Peaxi162Scf00111g01139, Peaxi162Scf00111g01468, Peaxi162Scf00111g01477, Peaxi162Scf00112g01217, Peaxi162Scf00112g01717, Peaxi162Scf00112g01719, Peaxi162Scf00113g00410, Peaxi162Scf00114g00001, Peaxi162Scf00114g00035, Peaxi162Scf00114g00812, Peaxi162Scf00115g00081, Peaxi162Scf00116g00214, Peaxi162Scf00116g00510, Peaxi162Scf00117g01519, Peaxi162Scf00117g01732, Peaxi162Scf00118g01314, Peaxi162Scf00119g00015, Peaxi162Scf00119g00073, Peaxi162Scf00119g00159, Peaxi162Scf00119g00520, Peaxi162Scf00119g00710, Peaxi162Scf00119g00830,
Peaxi162Scf00119g01015, Peaxi162Scf00120g00213, Peaxi162Scf00120g00721, Peaxi162Scf00121g00106, Peaxi162Scf00121g00414, Peaxi162Scf00122g00098, Peaxi162Scf00122g02013, Peaxi162Scf00122t00061, Peaxi162Scf00123g01014, Peaxi162Scf00125g00122, Peaxi162Scf00125g01022, Peaxi162Scf00126g00126, Peaxi162Scf00126g00141, Peaxi162Scf00126g00418, Peaxi162Scf00126g00526, Peaxi162Scf00126g01513, Peaxi162Scf00126g10123, Peaxi162Scf00126t00041, Peaxi162Scf00127g00131, Peaxi162Scf00128g00033, Peaxi162Scf00128g00034, Peaxi162Scf00128g00124, Peaxi162Scf00128g00134, Peaxi162Scf00128g00443, Peaxi162Scf00128g00454,
Peaxi162Scf00128g00645, Peaxi162Scf00128g00930, Peaxi162Scf00128g00937, Peaxi162Scf00128g01130, Peaxi162Scf00128g01137, Peaxi162Scf00128g01139, Peaxi162Scf00128g01333, Peaxi162Scf00128g01335, Peaxi162Scf00128g01523, Peaxi162Scf00128g01713, Peaxi162Scf00128g01758, Peaxi162Scf00128g01777, Peaxi162Scf00129g00431, Peaxi162Scf00129g00539, Peaxi162Scf00129g00742, Peaxi162Scf00129g01663, Peaxi162Scf00129t00122, Peaxi162Scf00130g00422, Peaxi162Scf00130g00519, Peaxi162Scf00130g00520, Peaxi162Scf00130g00726, Peaxi162Scf00130g00826, Peaxi162Scf00130g00831, Peaxi162Scf00130g00929, Peaxi162Scf00130g00930,
Peaxi162Scf00130g01015, Peaxi162Scf00130g01210, Peaxi162Scf00131g01514, Peaxi162Scf00132g00084, Peaxi162Scf00132g00120, Peaxi162Scf00132g00240, Peaxi162Scf00132g00521, Peaxi162Scf00133g00016, Peaxi162Scf00135g00149, Peaxi162Scf00135g00213, Peaxi162Scf00135g01413, Peaxi162Scf00136g00006, Peaxi162Scf00136g00057, Peaxi162Scf00136g00086, Peaxi162Scf00136g00622, Peaxi162Scf00136g01213, Peaxi162Scf00136g02012, Peaxi162Scf00137g00121, Peaxi162Scf00137g00173, Peaxi162Scf00137g00313, Peaxi162Scf00137t00201, Peaxi162Scf00139g00098, Peaxi162Scf00139g00126, Peaxi162Scf00139g01315, Peaxi162Scf00139g01321,
Peaxi162Scf00140g00066, Peaxi162Scf00140g00310, Peaxi162Scf00140g01119, Peaxi162Scf00140g01310, Peaxi162Scf00141g00081, Peaxi162Scf00141g01427, Peaxi162Scf00141g01436, Peaxi162Scf00145g00117, Peaxi162Scf00145g01311, Peaxi162Scf00145g01313, Peaxi162Scf00146g00068, Peaxi162Scf00146g00098, Peaxi162Scf00146g00517, Peaxi162Scf00146g00616, Peaxi162Scf00146g01120, Peaxi162Scf00146g01316, Peaxi162Scf00147g00038, Peaxi162Scf00147g00083, Peaxi162Scf00147g01111, Peaxi162Scf00147t00181, Peaxi162Scf00148g00093, Peaxi162Scf00149g00052, Peaxi162Scf00150g00711, Peaxi162Scf00151g00022, Peaxi162Scf00151g00610,
Peaxi162Scf00151g00820, Peaxi162Scf00152g00009, Peaxi162Scf00152g00242, Peaxi162Scf00152g00332, Peaxi162Scf00152g00643, Peaxi162Scf00152g00711, Peaxi162Scf00152g00723, Peaxi162Scf00152g01342, Peaxi162Scf00152g10132, Peaxi162Scf00152t00011, Peaxi162Scf00152t00021, Peaxi162Scf00152t00141, Peaxi162Scf00153g00091, Peaxi162Scf00153g00217, Peaxi162Scf00153g00815, Peaxi162Scf00154g00026, Peaxi162Scf00154g00133, Peaxi162Scf00154g00517, Peaxi162Scf00154g00814, Peaxi162Scf00156g00214, Peaxi162Scf00156g00311, Peaxi162Scf00156g00620, Peaxi162Scf00157g00054, Peaxi162Scf00157g00065, Peaxi162Scf00157t00021,
Peaxi162Scf00158g00165, Peaxi162Scf00159g00034, Peaxi162Scf00159g00078, Peaxi162Scf00159g00824, Peaxi162Scf00160g00069, Peaxi162Scf00160g00719, Peaxi162Scf00160g00837, Peaxi162Scf00160g00921, Peaxi162Scf00160g01617, Peaxi162Scf00160g01620, Peaxi162Scf00160g01745, Peaxi162Scf00160g01764, Peaxi162Scf00161g00018, Peaxi162Scf00163g00009, Peaxi162Scf00163g00011, Peaxi162Scf00164g00114, Peaxi162Scf00165g00015, Peaxi162Scf00165g01015, Peaxi162Scf00165g01517, Peaxi162Scf00165g01519, Peaxi162Scf00166g00428, Peaxi162Scf00166g00530, Peaxi162Scf00166g00626, Peaxi162Scf00166g00641, Peaxi162Scf00166g00643,
Peaxi162Scf00166g00645, Peaxi162Scf00166g00819, Peaxi162Scf00166g00825, Peaxi162Scf00166g00932, Peaxi162Scf00166g01045, Peaxi162Scf00166g01215, Peaxi162Scf00167g00017, Peaxi162Scf00167g01121, Peaxi162Scf00167g01124, Peaxi162Scf00167g01217, Peaxi162Scf00168g00312, Peaxi162Scf00168g01520, Peaxi162Scf00169g00159, Peaxi162Scf00169g01812, Peaxi162Scf00170g00041, Peaxi162Scf00170g00413, Peaxi162Scf00170g00816, Peaxi162Scf00170g00819, Peaxi162Scf00170g01111, Peaxi162Scf00170g01112, Peaxi162Scf00170g01231, Peaxi162Scf00170g01349, Peaxi162Scf00171g00054, Peaxi162Scf00171g00115, Peaxi162Scf00171g00233,
Peaxi162Scf00171g00243, Peaxi162Scf00171g00427, Peaxi162Scf00171g00619, Peaxi162Scf00171g00918, Peaxi162Scf00173g00511, Peaxi162Scf00173g00520, Peaxi162Scf00173g00611, Peaxi162Scf00174g00056, Peaxi162Scf00174g00062, Peaxi162Scf00174g00101, Peaxi162Scf00174g00223, Peaxi162Scf00174g01410, Peaxi162Scf00174g01623, Peaxi162Scf00175g00036, Peaxi162Scf00175g00125, Peaxi162Scf00175g00320, Peaxi162Scf00175g00423, Peaxi162Scf00175g00431, Peaxi162Scf00177g00065, Peaxi162Scf00177g00124, Peaxi162Scf00177g00417, Peaxi162Scf00177g00512, Peaxi162Scf00177g01232, Peaxi162Scf00178g00067, Peaxi162Scf00178g00613,
Peaxi162Scf00178g00615, Peaxi162Scf00179g00059, Peaxi162Scf00179g00119, Peaxi162Scf00179g00536, Peaxi162Scf00180g00029, Peaxi162Scf00180g00127, Peaxi162Scf00180g00216, Peaxi162Scf00182g00009, Peaxi162Scf00183g00421, Peaxi162Scf00183g00717, Peaxi162Scf00184g00013, Peaxi162Scf00185g00042, Peaxi162Scf00185g00816, Peaxi162Scf00185g01125, Peaxi162Scf00186g00007, Peaxi162Scf00188g00134, Peaxi162Scf00188g01019, Peaxi162Scf00189g00020, Peaxi162Scf00189g00129, Peaxi162Scf00189g00510, Peaxi162Scf00189g00522, Peaxi162Scf00189g00920, Peaxi162Scf00189g01210, Peaxi162Scf00191g00123, Peaxi162Scf00191g01212,
Peaxi162Scf00192g00217, Peaxi162Scf00192g00721, Peaxi162Scf00192g01018, Peaxi162Scf00192g01612, Peaxi162Scf00193g00721, Peaxi162Scf00194g00002, Peaxi162Scf00194g00015, Peaxi162Scf00194g00072, Peaxi162Scf00194g00519, Peaxi162Scf00194g00625, Peaxi162Scf00194g00630, Peaxi162Scf00194g00634, Peaxi162Scf00194g00635, Peaxi162Scf00194g00934, Peaxi162Scf00194g00937, Peaxi162Scf00194g01010, Peaxi162Scf00194g01048, Peaxi162Scf00194g01055, Peaxi162Scf00194t00061, Peaxi162Scf00195g00010, Peaxi162Scf00195g00099, Peaxi162Scf00195g01222, Peaxi162Scf00197g00045, Peaxi162Scf00197g00052, Peaxi162Scf00198g00098,
Peaxi162Scf00198g00124, Peaxi162Scf00198g00136, Peaxi162Scf00198g00411, Peaxi162Scf00199g00923, Peaxi162Scf00201g00082, Peaxi162Scf00201g00128, Peaxi162Scf00201g00422, Peaxi162Scf00201g10021, Peaxi162Scf00202g00010, Peaxi162Scf00202g00012, Peaxi162Scf00202g00089, Peaxi162Scf00203g00044, Peaxi162Scf00203g00126, Peaxi162Scf00204g00039, Peaxi162Scf00205g00023, Peaxi162Scf00205g00039, Peaxi162Scf00205g00072, Peaxi162Scf00205g00919, Peaxi162Scf00205g00924, Peaxi162Scf00205g00925, Peaxi162Scf00205g00928, Peaxi162Scf00205g01217, Peaxi162Scf00206g00710, Peaxi162Scf00206g01013, Peaxi162Scf00207g00338,
Peaxi162Scf00207g00511, Peaxi162Scf00207g00635, Peaxi162Scf00207g00942, Peaxi162Scf00207g01035, Peaxi162Scf00207g01134, Peaxi162Scf00207g01213, Peaxi162Scf00207g01238, Peaxi162Scf00207g01364, Peaxi162Scf00207g01430, Peaxi162Scf00207g01546, Peaxi162Scf00207g01631, Peaxi162Scf00208g00014, Peaxi162Scf00208g00027, Peaxi162Scf00209g00021, Peaxi162Scf00209g00130, Peaxi162Scf00209g00516, Peaxi162Scf00209g00714, Peaxi162Scf00209g00937, Peaxi162Scf00210g00153, Peaxi162Scf00211g00128, Peaxi162Scf00211g00129, Peaxi162Scf00211g00232, Peaxi162Scf00211g00314, Peaxi162Scf00213g00118, Peaxi162Scf00213g01016,
Peaxi162Scf00213g01416, Peaxi162Scf00213g01420, Peaxi162Scf00214g01313, Peaxi162Scf00217g00025, Peaxi162Scf00218g00013, Peaxi162Scf00218g00166, Peaxi162Scf00218g00178, Peaxi162Scf00218g00714, Peaxi162Scf00218g02111, Peaxi162Scf00221g00015, Peaxi162Scf00222g00238, Peaxi162Scf00222g00246, Peaxi162Scf00222g00427, Peaxi162Scf00222g00714, Peaxi162Scf00224g00034, Peaxi162Scf00224g00216, Peaxi162Scf00224g00218, Peaxi162Scf00224g00513, Peaxi162Scf00225g00017, Peaxi162Scf00225g00143, Peaxi162Scf00226g00002, Peaxi162Scf00226g00013, Peaxi162Scf00226g00097, Peaxi162Scf00226g00416, Peaxi162Scf00226g00716,
Peaxi162Scf00227g00718, Peaxi162Scf00227g00720, Peaxi162Scf00227g00915, Peaxi162Scf00228g00059, Peaxi162Scf00228g00514, Peaxi162Scf00228g00738, Peaxi162Scf00229g01114, Peaxi162Scf00230g00029, Peaxi162Scf00230g00143, Peaxi162Scf00230g01011, Peaxi162Scf00231g00029, Peaxi162Scf00231g00251, Peaxi162Scf00231g01017, Peaxi162Scf00231g01116, Peaxi162Scf00231t00051, Peaxi162Scf00232g00041, Peaxi162Scf00232g00045, Peaxi162Scf00232g00530, Peaxi162Scf00234g00063, Peaxi162Scf00234g00074, Peaxi162Scf00235g00064, Peaxi162Scf00235g00321, Peaxi162Scf00236g00013, Peaxi162Scf00236g00081, Peaxi162Scf00237g00061,
Peaxi162Scf00237g00149, Peaxi162Scf00237g01814, Peaxi162Scf00238g00131, Peaxi162Scf00238g00213, Peaxi162Scf00238g00217, Peaxi162Scf00238t00021, Peaxi162Scf00239g00098, Peaxi162Scf00240g01429, Peaxi162Scf00241g00013, Peaxi162Scf00241g00059, Peaxi162Scf00245g00117, Peaxi162Scf00246g00023, Peaxi162Scf00246g01115, Peaxi162Scf00246g01119, Peaxi162Scf00247g00005, Peaxi162Scf00247g00049, Peaxi162Scf00249g00062, Peaxi162Scf00249g00068, Peaxi162Scf00251g01217, Peaxi162Scf00252g00221, Peaxi162Scf00253g00142, Peaxi162Scf00253g00825, Peaxi162Scf00253g01319, Peaxi162Scf00253g01410, Peaxi162Scf00254g00012,
Peaxi162Scf00254g00041, Peaxi162Scf00254g00215, Peaxi162Scf00254g00421, Peaxi162Scf00254g00512, Peaxi162Scf00254g00518, Peaxi162Scf00254g00619, Peaxi162Scf00254g00712, Peaxi162Scf00255g00012, Peaxi162Scf00256g00815, Peaxi162Scf00258g00123, Peaxi162Scf00258g00724, Peaxi162Scf00258g00728, Peaxi162Scf00259g00009, Peaxi162Scf00259g00104, Peaxi162Scf00259g00126, Peaxi162Scf00259g00213, Peaxi162Scf00259g00710, Peaxi162Scf00261g00047, Peaxi162Scf00262g00025, Peaxi162Scf00263g00229, Peaxi162Scf00263g00417, Peaxi162Scf00263g00927, Peaxi162Scf00263g01019, Peaxi162Scf00264g00010, Peaxi162Scf00264g00089,
Peaxi162Scf00266g00081, Peaxi162Scf00268g00069, Peaxi162Scf00268g01017, Peaxi162Scf00268g01418, Peaxi162Scf00270g00061, Peaxi162Scf00270g00071, Peaxi162Scf00270g00108, Peaxi162Scf00270g00417, Peaxi162Scf00270g00422, Peaxi162Scf00270g00824, Peaxi162Scf00271g00614, Peaxi162Scf00271g00832, Peaxi162Scf00271g00833, Peaxi162Scf00272g00061, Peaxi162Scf00272g00922, Peaxi162Scf00274g00057, Peaxi162Scf00274g00311, Peaxi162Scf00274g00351, Peaxi162Scf00274g00732, Peaxi162Scf00274g00752, Peaxi162Scf00275g00114, Peaxi162Scf00275g00215, Peaxi162Scf00276g01016, Peaxi162Scf00281g00082, Peaxi162Scf00282g00128

Regulon: Peaxi162Scf00382g00043 targets
